Nucleotide Metabolism in Viridibacillus arvi DSM 16317
Subsystem of EMBL GEMs Viridibacillus arvi DSM 16317, a genome-scale metabolic model of Viridibacillus arvi DSM 16317. It holds 3 reactions and 3 genes.
The model file names no subsystems; reactions are grouped by the subsystem or pathway that their identifiers have in BiGG, VMH, KEGG or MetaCyc, so a group may be only a fragment of its pathway.

reaction | equation | compartment | EC | gene rule | PMID
ADK2: Adenylate kinase (Inorganic triphosphate) | AMP + Inorganic triphosphate <=> ADP + Diphosphate | cytosol | 2.7.4.3 | AMD00_RS18775 [WP_053418549_1] | -
CMPDAi: CMP deaminase | CMP + H+ + H2O => Ammonium + UMP | cytosol | 3.5.4.12 | AMD00_RS07535 [WP_038187191_1] | -
CTPS1: CTP synthase  NH3 | ATP + Ammonium + UTP => ADP + CTP + 2 H+ + Phosphate | cytosol | 6.3.4.2 | AMD00_RS15555 [WP_053417907_1] | -

Genes: AMD00_RS18775, AMD00_RS07535, AMD00_RS15555